Organism: Gossypium laxum. Proteins placed by automatic annotation (unreviewed entries).

Member: glutathione gamma-glutamate hydrolase (EC 3.4.19.13); gamma-glutamyltransferase (EC 2.3.2.2). Genes: Golax_013608 (A0A7J8ZSG0)
  glutathione + H2O = L-cysteinylglycine + L-glutamate [RHEA:28807]
  an N-terminal (5-L-glutamyl)-[peptide] + an alpha-amino acid = 5-L-glutamyl amino acid + an N-terminal L-alpha-aminoacyl-[peptide] [RHEA:23904]
  an S-substituted glutathione + H2O = an S-substituted L-cysteinylglycine + L-glutamate [RHEA:59468]
Member: glutathione gamma-glutamate hydrolase (EC 3.4.19.13); gamma-glutamyltransferase (EC 2.3.2.2). Genes: Golax_019290 (A0A7J8Z6M2)
  glutathione + H2O = L-cysteinylglycine + L-glutamate [RHEA:28807]
  an S-substituted glutathione + H2O = an S-substituted L-cysteinylglycine + L-glutamate [RHEA:59468]
  an N-terminal (5-L-glutamyl)-[peptide] + an alpha-amino acid = 5-L-glutamyl amino acid + an N-terminal L-alpha-aminoacyl-[peptide] [RHEA:23904]
Member: glutathione gamma-glutamate hydrolase (EC 3.4.19.13); gamma-glutamyltransferase (EC 2.3.2.2). Genes: Golax_019289 (A0A7J8Z601), Golax_003359 (A0A7J9AF58)
  an S-substituted glutathione + H2O = an S-substituted L-cysteinylglycine + L-glutamate [RHEA:59468]
  an N-terminal (5-L-glutamyl)-[peptide] + an alpha-amino acid = 5-L-glutamyl amino acid + an N-terminal L-alpha-aminoacyl-[peptide] [RHEA:23904]
  glutathione + H2O = L-cysteinylglycine + L-glutamate [RHEA:28807]

Pathway: glutathione metabolism (sulfur metabolism) in Gossypium laxum.
